Organism: Utricularia gibba
Source: MapMan bin assignment (PLAZA 5.0)

Plastidial/nuclear pathway (4):
unitig_0.g48, unitig_0.g555, unitig_26.g9673, unitig_60.g25437

MapMan bin: Polyamine metabolism > putrescine biosynthesis
Identifier: 8.1
Parent bin: Polyamine metabolism
Child terms with annotated genes: Polyamine metabolism > putrescine biosynthesis > plastidial/nuclear pathway (4)
